GDP-L-fucose biosynthesis via de novo pathway in Terrimicrobium sacchariphilum

Class: Nucleotide-sugar biosynthesis. Proteins placed by automatic annotation (unreviewed entries).

Sub-pathway: GDP-L-fucose from GDP-alpha-D-mannose
Step 2 of 2: GDP-L-fucose synthase (EC 1.1.1.271). Genes: fcl (TSACC_23166, A0A146GC02)
  GDP-beta-L-fucose + NADP(+) = GDP-4-dehydro-alpha-D-rhamnose + NADPH + H(+) [RHEA:18885]
